Organism: Physcomitrium patens
Source: MapMan bin assignment (PLAZA 5.0)

Genes assigned to this bin (1):
- LOC112295759 (adenine/guanine permease AZG1)

MapMan bin: Nucleotide metabolism > purines > extracellular ATP > adenine uptake transporter (AZG)
Identifier: 6.1.6.5
Parent bin: Nucleotide metabolism > purines > extracellular ATP
